Lysine biosynthesis in unclassified Coprococcus (metagenomic species pangenome msp_1388)
Subsystem of Gut microbiome atlas model msp_1388, a genome-scale metabolic model of unclassified Coprococcus (metagenomic species pangenome msp_1388). It holds 11 reactions.
The model file names no subsystems; reactions are grouped by the subsystem or pathway that their identifiers have in BiGG, VMH, KEGG or MetaCyc, so a group may be only a fragment of its pathway.

reaction | equation | compartment | EC | gene rule | PMID
rxn00202: 2-Hydroxybutane-1,2,4-tricarboxylate 2-oxoglutarate-lyase | H2O + Acetyl-CoA + 2-Oxoglutarate → CoA + H+ + Homocitrate | cytosol | 2.3.3.14, 4.1.3.21 | - | -
rxn00510: N6-(L-1,3-Dicarboxypropyl)-L-lysine:NAD+ oxidoreductase | NADH + 2-Oxoglutarate + L-Lysine + H+ → H2O + NAD + Saccharopine | cytosol | 1.5.1.7 | - | -
rxn01972: N6-Acetyl-LL-2,6-diaminoheptanedioate amidohydrolase | H2O + N-acetyl-LL-2,6-diaminopimelate → Acetate + LL-2,6-Diaminopimelate | cytosol | 3.5.1.47 | - | -
rxn01973: N-Succinyl-LL-2,6-diaminoheptanedioate amidohydrolase | H2O + N-Succinyl-L-2,6-diaminopimelate ⇌ Succinate + LL-2,6-Diaminopimelate | cytosol | 3.5.1.18 | - | -
rxn01974: LL-2,6-Diaminoheptanedioate 2-epimerase | LL-2,6-Diaminopimelate ⇌ meso-2,6-Diaminopimelate | cytosol | 5.1.1.7 | - | -
rxn02011: UDP-N-acetylmuramoyl-L-alanyl-D-glutamate:meso-2,6- | ATP + meso-2,6-Diaminopimelate + UDP-N-acetylmuramoyl-L-alanyl-D-glutamate → ADP + Phosphate + H+ + UDP-N-acetylmuramoyl-L-alanyl-D-gamma-glutamyl-meso-2-6-diaminopimelate | cytosol | 6.3.2.13 | - | -
rxn03164: UDP-N-acetylmuramoyl-L-alanyl-D-glutamyl-meso-2,6- | ATP + Ala-Ala + UDP-N-acetylmuramoyl-L-alanyl-D-gamma-glutamyl-meso-2-6-diaminopimelate → ADP + Phosphate + H+ + UDP-N-acetylmuramoyl-L-alanyl-D-glutamyl-6-carboxy-L-lysyl-D-alanyl- D-alanine | cytosol | 6.3.2.10, 6.3.2.15 | - | -
rxn02929: 2,3,4,5-Tetrahydrodipicolinate:NADP+ oxidoreductase | NADP + tetrahydrodipicolinate ⇌ NADPH + H+ + Dihydrodipicolinate | cytosol | 1.3.1.26 | - | -
rxn03030: Acetyl-CoA:L-2,3,4,5-tetrahydrodipicolinate N2-acetyltransferase | H2O + Acetyl-CoA + tetrahydrodipicolinate ⇌ CoA + L-2-Acetamido-6-oxopimelate | cytosol | 2.3.1.89 | - | -
rxn03086: Acetyl-L,L-diaminopimelate aminotransferase | 2-Oxoglutarate + N-acetyl-LL-2,6-diaminopimelate ⇌ L-Glutamate + L-2-Acetamido-6-oxopimelate | cytosol | 2.6.1.- | - | -
rxn03087: N-Succinyl-L-2,6-diaminoheptanedioate:2-ocoglytarate | 2-Oxoglutarate + N-Succinyl-L-2,6-diaminopimelate ⇌ L-Glutamate + N-Succinyl-L-2-amino-6-oxopimelate | cytosol | 2.6.1.17 | - | -